Organism: Davidia involucrata
Source: MapMan bin assignment (PLAZA 5.0)

Genes assigned to this bin (1):
- Dinv10413

MapMan bin: DNA damage response > nucleotide excision repair (NER) > multi-functional TFIIh complex > CAK kinase module > cyclin-dependent kinase subunit
Identifier: 14.6.3.1.3
Parent bin: DNA damage response > nucleotide excision repair (NER) > multi-functional TFIIh complex > CAK kinase module
